Organism: Enemella evansiae. Proteins placed by automatic annotation (unreviewed entries).

Member: molybdopterin molybdotransferase (EC 2.10.1.1). Genes: CGZ94_14595 (A0A255G6T9)
  adenylyl-molybdopterin + molybdate = Mo-molybdopterin + AMP + H(+) [RHEA:35047]
Member: GTP 3',8-cyclase (EC 4.1.99.22). Genes: moaA (CGZ94_08360, A0A255GFH2)
  GTP + AH2 + S-adenosyl-L-methionine = (8S)-3',8-cyclo-7,8-dihydroguanosine 5'-triphosphate + 5'-deoxyadenosine + L-methionine + A + H(+) [RHEA:49576]
Member: cyclic pyranopterin monophosphate synthase (EC 4.6.1.17). Genes: moaC (CGZ94_14590, A0A255GB71)
  (8S)-3',8-cyclo-7,8-dihydroguanosine 5'-triphosphate = cyclic pyranopterin phosphate + diphosphate [RHEA:49580]

Pathway: molybdopterin biosynthesis (cofactor biosynthesis) in Enemella evansiae.
